# Protein homeostasis > ubiquitin-proteasome system > 26S proteasome > 20S core particle > beta-type components > component beta type-7

Organism: Acer truncatum
Source: MapMan bin assignment (PLAZA 5.0)

Genes assigned to this bin (1):
- Atru.chr3.3684

Identifier: 19.2.5.1.2.7
Parent bin: Protein homeostasis > ubiquitin-proteasome system > 26S proteasome > 20S core particle > beta-type components
